# Propanoate metabolism - Pasteurellaceae bacterium NI1060
KEGG pathway pban00640
Organism: Pasteurellaceae bacterium NI1060 (Prokaryotes > Bacteria > other Gammaproteobacteria > unclassified Pasteurellaceae)
Projected from a reference pathway through KEGG orthologs, so not all of it need apply to this organism.
Only part of this genome's gene assignments is listed here.
Class: Metabolism > Carbohydrate metabolism

[Reactions]
- 3-Oxopropanoate => Acetyl-CoA. 3-Oxopropanoate + CoA + NAD+ <=> Acetyl-CoA + CO2 + NADH + H+ (R00705, EC 1.2.1.18, 1.2.1.27). Catalysed by malonate-semialdehyde dehydrogenase (acetylating) / methylmalonate-semialdehyde dehydrogenase: AC062_1436.
- 3-Oxopropanoate => Acetyl-CoA. 3-Oxopropanoate + CoA + NADP+ <=> Acetyl-CoA + CO2 + NADPH + H+ (R00706, EC 1.2.1.18). Catalysed by malonate-semialdehyde dehydrogenase (acetylating) / methylmalonate-semialdehyde dehydrogenase: AC062_1436.
- (Z)-But-2-ene-1,2,3-tricarboxylate <=> (2S,3R)-3-Hydroxybutane-1,2,3-tricarboxylate. (2S,3R)-3-Hydroxybutane-1,2,3-tricarboxylate <=> (Z)-But-2-ene-1,2,3-tricarboxylate + H2O (R04425, EC 4.2.1.99). Catalysed by aconitate hydratase 2 / 2-methylisocitrate dehydratase: AC062_0261.
- Propanoyl phosphate <=> Propanoyl-CoA. Propanoyl-CoA + Orthophosphate <=> Propanoyl phosphate + CoA (R00921, EC 2.3.1.8). Catalysed by phosphate acetyltransferase: AC062_1973.
- 2-Oxobutanoate <=> Propanoyl-CoA. 2-Oxobutanoate + CoA <=> Propanoyl-CoA + Formate (R06987, EC 2.3.1.54). Catalysed by formate C-acetyltransferase: AC062_0632.
- Enzyme N6-(dihydrolipoyl)lysine => Enzyme N6-(lipoyl)lysine. Enzyme N6-(dihydrolipoyl)lysine + NAD+ <=> Enzyme N6-(lipoyl)lysine + NADH + H+ (R07618, EC 1.8.1.4). Catalysed by dihydrolipoyl dehydrogenase: AC062_0198.
- Propanoate <=> Propanoyl phosphate. ATP + Propanoate <=> ADP + Propanoyl phosphate (R01353, EC 2.7.2.1). Catalysed by acetate kinase: AC062_1974.
- Acetyl-CoA => Malonyl-CoA. ATP + Acetyl-CoA + HCO3- <=> ADP + Orthophosphate + Malonyl-CoA (R00742, EC 6.4.1.2). Catalysed by acetyl-CoA carboxylase, biotin carboxylase subunit: AC062_0604; acetyl-CoA carboxylase carboxyl transferase subunit beta: AC062_0027; acetyl-CoA carboxylase biotin carboxyl carrier protein: AC062_0605.
- (S)-Methylmalonate semialdehyde => Propanoyl-CoA. (S)-Methylmalonate semialdehyde + CoA + NAD+ <=> Propanoyl-CoA + CO2 + NADH + H+ (R00935, EC 1.2.1.27). Catalysed by malonate-semialdehyde dehydrogenase (acetylating) / methylmalonate-semialdehyde dehydrogenase: AC062_1436.
- Succinate <=> Succinyl-CoA. ATP + Succinate + CoA <=> ADP + Orthophosphate + Succinyl-CoA (R00405, EC 6.2.1.5). Catalysed by succinyl-CoA synthetase alpha subunit: AC062_2419; succinyl-CoA synthetase beta subunit: AC062_2420.
- Glycerone phosphate => Methylglyoxal. Glycerone phosphate <=> Methylglyoxal + Orthophosphate (R01016, EC 4.2.3.3). Catalysed by methylglyoxal synthase: AC062_0202.
